Organism: Aerococcus sanguinicola. Proteins placed by automatic annotation (unreviewed entries).

Other members. Genes: AWM72_07650 (A0A0X8FC60), AWM72_07660 (A0A0X8FC62)

Pathway: isopentenyl diphosphate biosynthesis via mevalonate pathway (isoprenoid biosynthesis) in Aerococcus sanguinicola.
